Clusters of the STRING functional association network
Organism: Trifolium pratense
Each line gives the genes, then the name.

L195_g058723, L195_g029645, L195_g000005, L195_g007311, L195_g009326 -> COPI vesicle coat
L195_g051591, L195_g036520, L195_g045689, L195_g021118, L195_g024481 -> COPI vesicle coat
L195_g050999, L195_g052795, L195_g055505, L195_g032122, L195_g032786, L195_g033346, L195_g034140, L195_g035918, L195_g036264, L195_g043133, L195_g043533, L195_g044728, L195_g045250, L195_g045359, L195_g045970, L195_g015098, L195_g015571, L195_g018660, L195_g019112, L195_g019658, L195_g020114, L195_g021472, L195_g021623, L195_g021687, L195_g021833, L195_g022101, L195_g022842, L195_g022910, L195_g026590, L195_g000330, L195_g000600, L195_g001807, L195_g001808, L195_g001918, L195_g004268, L195_g005192, L195_g005664, L195_g007238, L195_g007563, L195_g008145, L195_g008144, L195_g009387, L195_g009905, L195_g009943, L195_g010086, L195_g010131, L195_g010475, L195_g012385, L195_g013293 -> mRNA decay by 3 to 5 exoribonuclease
L195_g029189, L195_g030931, L195_g016763, L195_g006742, L195_g025581, L195_g026564, L195_g000393, L195_g000399, L195_g000400, L195_g000488, L195_g000930, L195_g000929, L195_g002123, L195_g002384, L195_g002403, L195_g004029, L195_g010544, L195_g010823, L195_g013945 -> Regulation of ARF protein signal transduction, and Small GTPase superfamily, ARF type
L195_g029189, L195_g016763, L195_g025581, L195_g026564, L195_g000399, L195_g000400, L195_g000488, L195_g000930, L195_g000929, L195_g002123, L195_g002384, L195_g004029, L195_g010823, L195_g013945 -> Regulation of ARF protein signal transduction, and ADP-ribosylation factor 1-5
L195_g016763, L195_g000399, L195_g000488, L195_g000930, L195_g002384 -> Mon2/Sec7/BIG1-like, HDS, and ARF-like small GTPases
L195_g025581, L195_g026564, L195_g000400, L195_g010823, L195_g013945 -> ADP-ribosylation factor 1-5, and Regulation of ARF protein signal transduction
L195_g050999, L195_g052795, L195_g055505, L195_g032122, L195_g032786, L195_g033346, L195_g034140, L195_g035918, L195_g036264, L195_g043133, L195_g043533, L195_g044728, L195_g045250, L195_g045359, L195_g045970, L195_g015098, L195_g015571, L195_g018660, L195_g020114, L195_g021472, L195_g021623, L195_g021687, L195_g021833, L195_g022101, L195_g022910, L195_g026590, L195_g000330, L195_g000600, L195_g001807, L195_g001808, L195_g001918, L195_g004268, L195_g005192, L195_g007563, L195_g008145, L195_g008144, L195_g009387, L195_g009905, L195_g009943, L195_g010086, L195_g010131, L195_g010475, L195_g013293 -> Nuclear exosome (RNase complex), and Exosome complex component Csl4
L195_g050999, L195_g032786, L195_g033346, L195_g034140, L195_g035918, L195_g036264, L195_g043133, L195_g043533, L195_g044728, L195_g045359, L195_g045970, L195_g015098, L195_g018660, L195_g020114, L195_g021472, L195_g021623, L195_g021687, L195_g021833, L195_g022101, L195_g022910, L195_g026590, L195_g000330, L195_g000600, L195_g001807, L195_g001808, L195_g001918, L195_g004268, L195_g005192, L195_g007563, L195_g008145, L195_g008144, L195_g009387, L195_g009905, L195_g009943, L195_g010475 -> Nuclear exosome (RNase complex), and Exosome complex component Csl4
L195_g048473, L195_g050235, L195_g059285, L195_g060241, L195_g053737, L195_g056544, L195_g028384, L195_g029237, L195_g029717, L195_g031111, L195_g031635, L195_g031887, L195_g034519, L195_g034558, L195_g036150, L195_g036799, L195_g043216, L195_g045291, remorin, L195_g046075, L195_g046821, L195_g015233, remorin-3, L195_g015930, L195_g016250, L195_g016403, remorin-4, L195_g018151, L195_g018347, L195_g018573, L195_g018585, L195_g020408, L195_g020815, L195_g023754, L195_g024483, L195_g025416, L195_g000077, L195_g000998, L195_g001695, L195_g001801, L195_g003184, L195_g004245, L195_g004298, L195_g004368, L195_g004471, L195_g005936, L195_g006767, L195_g007392, L195_g007485, L195_g007604, L195_g008339, L195_g009292, L195_g010368, L195_g012106, L195_g012703, L195_g012764 -> SNARE complex, and Transcytosis
L195_g048473, L195_g050235, L195_g059285, L195_g053737, L195_g056544, L195_g028384, L195_g029237, L195_g031111, L195_g031635, L195_g031887, L195_g034558, L195_g036150, L195_g036799, L195_g045291, remorin, remorin-3, L195_g018151, L195_g018573, L195_g000998, L195_g001695, L195_g003184, L195_g004471, L195_g005936, L195_g007392, L195_g007485, L195_g009292, L195_g012106 -> Vesicle fusion with Golgi apparatus, and Intra-Golgi traffic
L195_g048473, L195_g029237, L195_g031111, L195_g031635, L195_g031887, L195_g036150, L195_g036799, remorin-3, L195_g018151, L195_g018573, L195_g001695, L195_g003184, L195_g004471, L195_g005936, L195_g007485 -> Mixed, incl. Vesicle fusion with Golgi apparatus, and Golgi SNAP receptor complex, subunit 1
L195_g048473, remorin-3, L195_g018151, L195_g004471, L195_g007485 -> Mixed, incl. Sec20, and Syntaxin-5 N-terminal, Sly1p-binding domain
L195_g050999, L195_g032786, L195_g033346, L195_g034140, L195_g035918, L195_g043133, L195_g044728, L195_g045359, L195_g015098, L195_g020114, L195_g021623, L195_g021833, L195_g022101, L195_g022910, L195_g026590, L195_g000330, L195_g001808, L195_g001918, L195_g004268, L195_g007563, L195_g008145, L195_g008144, L195_g009387, L195_g009943, L195_g010475 -> Nuclear exosome (RNase complex), and Exosome complex component Csl4
L195_g031111, L195_g031635, L195_g036150, L195_g018573, L195_g003184 -> Snare region anchored in the vesicle membrane C-terminus, and Vesicle-trafficking protein Sec22
L195_g050235, L195_g059285, L195_g053737, L195_g056544, L195_g028384, L195_g034558, L195_g045291, remorin, L195_g000998, L195_g007392, L195_g009292, L195_g012106 -> Mixed, incl. Vesicle fusion with Golgi apparatus, and Snare region anchored in the vesicle membrane C-terminus
L195_g050235, L195_g028384, remorin, L195_g007392, L195_g012106 -> Snare region anchored in the vesicle membrane C-terminus, and Remorin, C-terminal
L195_g059285, L195_g053737, L195_g056544, L195_g000998, L195_g009292 -> Mixed, incl. Vesicle-trafficking protein Sec22, and Syntaxin-5 N-terminal, Sly1p-binding domain
L195_g060241, L195_g029717, L195_g034519, L195_g043216, L195_g046075, L195_g046821, L195_g015233, L195_g015930, L195_g016250, L195_g016403, remorin-4, L195_g018347, L195_g018585, L195_g020408, L195_g020815, L195_g023754, L195_g024483, L195_g025416, L195_g000077, L195_g001801, L195_g004245, L195_g004298, L195_g004368, L195_g006767, L195_g007604, L195_g008339, L195_g010368, L195_g012764 -> SNARE complex disassembly, and Target SNARE coiled-coil homology domain
L195_g060241, L195_g029717, L195_g034519, L195_g043216, L195_g046075, L195_g016403, remorin-4, L195_g018347, L195_g018585, L195_g020408, L195_g020815, L195_g024483, L195_g025416, L195_g000077, L195_g001801, L195_g004298, L195_g004368, L195_g006767, L195_g007604, L195_g008339, L195_g012764 -> Soluble NSF attachment protein activity, and SNARE
L195_g060241, L195_g029717, L195_g034519, L195_g046075, L195_g016403, remorin-4, L195_g018347, L195_g018585, L195_g020408, L195_g025416, L195_g000077, L195_g001801, L195_g004298, L195_g004368, L195_g007604, L195_g012764 -> SNARE, and Soluble NSF attachment protein activity
L195_g060241, L195_g034519, L195_g046075, L195_g016403, remorin-4, L195_g018585, L195_g020408, L195_g025416, L195_g000077, L195_g004298, L195_g012764 -> Syntaxin, and Vesicle transport v-SNARE, N-terminal
L195_g060241, L195_g016403, L195_g018585, L195_g000077, L195_g004298, L195_g012764 -> Vesicle transport v-SNARE, N-terminal, and Syntaxin N-terminal domain
L195_g033346, L195_g034140, L195_g044728, L195_g045359, L195_g022101, L195_g022910, L195_g001808, L195_g007563, L195_g008144, L195_g010475 -> Butyrate Response Factor 1 (BRF1) binds and destabilizes mRNA
L195_g029717, L195_g018347, L195_g001801, L195_g004368, L195_g007604 -> Soluble NSF attachment protein, SNAP, and Golgi to plasma membrane protein transport
L195_g043216, L195_g020815, L195_g024483, L195_g006767, L195_g008339 -> NSF attachment protein, and Golgi to plasma membrane protein transport
L195_g034140, L195_g044728, L195_g022910, L195_g007563, L195_g010475 -> Mixed, incl. Exosome complex component Csl4, and KH domain
L195_g029944, L195_g038967, L195_g032948, L195_g041464, L195_g045584, L195_g015142, L195_g018595, L195_g021878, L195_g000628, L195_g000689, L195_g001336, L195_g003536, L195_g005749, L195_g006016, L195_g006774, L195_g007640, L195_g008644, L195_g009174, nodulin, L195_g013330, L195_g013387, L195_g013756, L195_g014080 -> Mixed, incl. Syntaxin, N-terminal domain, and Myosin II binding
L195_g029944, L195_g032948, L195_g041464, L195_g045584, L195_g015142, L195_g018595, L195_g021878, L195_g000628, L195_g000689, L195_g001336, L195_g003536, L195_g005749, L195_g006016, L195_g008644, L195_g009174, nodulin, L195_g013330 -> Mixed, incl. Syntaxin, N-terminal domain, and Secretory granule
L195_g029944, L195_g032948, L195_g021878, L195_g000628, L195_g003536, L195_g005749, L195_g006016, L195_g008644, L195_g009174, nodulin, L195_g013330 -> Secretory granule, and Syntaxin N-terminal domain
L195_g029944, L195_g003536, L195_g005749, L195_g006016, L195_g009174, L195_g013330 -> Secretory granule, and NPSN/SNAP25-like, N-terminal SNARE domain
L195_g047944, L195_g048358, L195_g048678, L195_g059222, L195_g059239, L195_g051234, L195_g055356, L195_g028770, L195_g034965, L195_g039991, L195_g042648, L195_g046488, L195_g046752, L195_g016808, L195_g019535, L195_g019537, L195_g020102, L195_g022785, L195_g001816, L195_g001817, L195_g002419, L195_g003141, L195_g006883, L195_g007271, L195_g007426, L195_g007737, L195_g008139, L195_g009442, L195_g014337 -> Mixed, incl. RZZ complex, and Dsl1/NZR complex
L195_g047944, L195_g048678, L195_g059222, L195_g059239, L195_g051234, L195_g055356, L195_g034965, L195_g042648, L195_g046488, L195_g046752, L195_g016808, L195_g019537, L195_g020102, L195_g022785, L195_g001816, L195_g001817, L195_g002419, L195_g003141, L195_g006883, L195_g007271, L195_g007426, L195_g008139, L195_g009442, L195_g014337 -> RZZ complex, and Dsl1/NZR complex
L195_g047944, L195_g048678, L195_g059222, L195_g055356, L195_g042648, L195_g046488, L195_g046752, L195_g016808, L195_g020102, L195_g022785, L195_g001816, L195_g001817, L195_g003141, L195_g006883, L195_g007271, L195_g007426, L195_g008139, L195_g009442, L195_g014337 -> Mixed, incl. Dsl1/NZR complex, and RZZ complex
L195_g047944, L195_g055356, L195_g046488, L195_g016808, L195_g020102, L195_g003141, L195_g006883, L195_g007271, L195_g007426, L195_g008139, L195_g009442, L195_g014337 -> Mixed, incl. Dsl1/NZR complex, and RZZ complex
L195_g016808, L195_g006883, L195_g007426, L195_g008139, L195_g014337 -> Dsl1/NZR complex, and Sec20
L195_g047944, L195_g020102, L195_g003141, L195_g007271, L195_g009442 -> Dsl1/NZR complex, and Sec20
L195_g050947, L195_g054027, L195_g054314, L195_g048255, L195_g055511, L195_g027475, L195_g031116, L195_g032006, L195_g032472, L195_g042524, L195_g042534, L195_g015077, L195_g016361, L195_g025278, L195_g000462, L195_g000576, L195_g000955, L195_g000997, L195_g001360, L195_g003057, L195_g003077, L195_g003693, L195_g003832, L195_g005373, L195_g006059, L195_g006271, L195_g007450, L195_g007733, L195_g007766, L195_g008093, L195_g008289, L195_g009655, L195_g010102, L195_g010453, L195_g010496, L195_g010948, L195_g013497 -> Retrograde transport at the Trans-Golgi-Network, and Golgi complex component 7 (COG7)
L195_g050947, L195_g054027, L195_g054314, L195_g048255, L195_g027475, L195_g031116, L195_g032472, L195_g042524, L195_g042534, L195_g015077, L195_g016361, L195_g000462, L195_g000576, L195_g000955, L195_g000997, L195_g003057, L195_g003077, L195_g003693, L195_g003832, L195_g005373, L195_g006059, L195_g006271, L195_g007450, L195_g007733, L195_g007766, L195_g008093, L195_g009655, L195_g010102, L195_g010453, L195_g010948, L195_g013497 -> Retrograde transport at the Trans-Golgi-Network
L195_g050947, L195_g054027, L195_g054314, L195_g048255, L195_g027475, L195_g031116, L195_g042524, L195_g016361, L195_g000955, L195_g003077, L195_g003832, L195_g006059, L195_g006271, L195_g007766, L195_g009655, L195_g010102, L195_g010453, L195_g010948 -> Golgi transport complex, and RINT-1/Tip20
